Organism: Chryseobacterium taeanense. Proteins placed by automatic annotation (unreviewed entries).

Sub-pathway: (R)-pantoate from 3-methyl-2-oxobutanoate
Step 1 of 2: 3-methyl-2-oxobutanoate hydroxymethyltransferase (EC 2.1.2.11). Genes: panB (SAMN05421846_103303, A0A1G8H998)
  (6R)-5,10-methylene-5,6,7,8-tetrahydrofolate + 3-methyl-2-oxobutanoate + H2O = 2-dehydropantoate + (6S)-5,6,7,8-tetrahydrofolate [RHEA:11824]

Sub-pathway: beta-alanine from L-aspartate
Step 1 of 1: aspartate 1-decarboxylase (EC 4.1.1.11). Genes: panD (SAMN05421846_101466, A0A1G8E8K4)
  L-aspartate + H(+) = beta-alanine + CO2 [RHEA:19497]

Sub-pathway: (R)-pantothenate from (R)-pantoate and beta-alanine
Step 1 of 1: pantoate--beta-alanine ligase (AMP-forming) (EC 6.3.2.1). Genes: panC (SAMN05421846_104208, A0A1G8I4J2)
  (R)-pantoate + beta-alanine + ATP = (R)-pantothenate + AMP + diphosphate + H(+) [RHEA:10912]

Pathway: (R)-pantothenate biosynthesis (cofactor biosynthesis) in Chryseobacterium taeanense.
